Galactose metabolism in Pseudactinobacillus ducreyi
Subsystem of 730.26 (emmamglass/ProbioticsAndWomensHealth), a genome-scale metabolic model of Pseudactinobacillus ducreyi. It holds 5 reactions and 4 genes.
The model file names no subsystems; reactions are grouped by the subsystem or pathway that their identifiers have in BiGG, VMH, KEGG or MetaCyc, so a group may be only a fragment of its pathway.
Identifiers like hdu:HD_0465 are KEGG genes, often of other species, which seem to stand in for this genome's matching genes.

1. CTP:D-Tagatose 6-phosphate 1-phosphotransferase, EC 2.7.1.11
   D-Tagatose 6-phosphate + CTP <-> D-Tagatose 1,6-biphosphate + H+ + CDP  (cytosol)
   Genes: hdu:HD_0465

2. ITP:D-Tagatose 6-phosphate 1-phosphotransferase, EC 2.7.1.11
   ITP + D-Tagatose 6-phosphate <-> IDP + H+ + D-Tagatose 1,6-biphosphate  (cytosol)
   Genes: hdu:HD_0465

3. UTP:D-Tagatose 6-phosphate 1-phosphotransferase, EC 2.7.1.11
   UTP + D-Tagatose 6-phosphate <-> UDP + H+ + D-Tagatose 1,6-biphosphate  (cytosol)
   Genes: hdu:HD_0465

4. ATP:D-tagatose-6-phosphate 1-phosphotransferase, EC 2.7.1.11, 2.7.1.144, 2.7.1.56
   ATP + D-Tagatose 6-phosphate <-> ADP + H+ + D-Tagatose 1,6-biphosphate  (cytosol)
   Genes: hdu:HD_0465

5. 4-epimerase, EC 5.1.3.2
   UDP-glucose <-> UDP-galactose  (cytosol)
   Genes: hdu:HD_0829 or gur:Gura_1685 or mum:FCL38_00945

Genes: hdu:HD_0465, hdu:HD_0829, gur:Gura_1685, mum:FCL38_00945